MapMan bin: Carbohydrate metabolism > nucleotide sugar biosynthesis > UDP-D-xylose biosynthesis
Species: Cucumis sativus
Database: MapMan bin assignment (MapMan store resource 536)
Identifier: 3.13.5
Parent bin: Carbohydrate metabolism > nucleotide sugar biosynthesis
Child terms with annotated genes: Carbohydrate metabolism > nucleotide sugar biosynthesis > UDP-D-xylose biosynthesis > UDP-D-glucuronic acid decarboxylase (8); Carbohydrate metabolism > nucleotide sugar biosynthesis > UDP-D-xylose biosynthesis > UDP-D-apiose / UPD-D-xylose synthetase (1)

Carbohydrate metabolism > nucleotide sugar biosynthesis > UDP-D-xylose biosynthesis > UDP-D-glucuronic acid decarboxylase (8):
- csav3_3g035180
- csav3_ung225760
- csav3_5g008090
- csav3_6g024100
- csav3_6g023950
- csav3_5g026440
- csav3_4g000820
- csav3_6g023940

Carbohydrate metabolism > nucleotide sugar biosynthesis > UDP-D-xylose biosynthesis > UDP-D-apiose / UPD-D-xylose synthetase (1):
- csav3_6g014590
